MapMan bin: Protein homeostasis > ubiquitin-proteasome system > ubiquitin-fold protein deconjugation > ubiquitin deconjugation > OTU deubiquitinase activities > deubiquitinase (OTU2)
Species: Glycine max
Database: MapMan bin assignment (MapMan store resource 533)
Identifier: 19.2.3.1.2.2
Parent bin: Protein homeostasis > ubiquitin-proteasome system > ubiquitin-fold protein deconjugation > ubiquitin deconjugation > OTU deubiquitinase activities

Genes assigned to this bin (2):
- LOC100793701 (OVARIAN TUMOR DOMAIN-containing deubiquitinating enzyme 2)
- LOC100499809 (uncharacterized LOC100499809)
